FAD biosynthesis in Marinobacter oulmenensis

Class: Cofactor biosynthesis. Proteins placed by automatic annotation (unreviewed entries).

Sub-pathway: FAD from FMN
Step 1 of 1: FAD synthase (EC 2.7.7.2); riboflavin kinase (EC 2.7.1.26). Genes: HNR38_002666 (A0A840UHG7)
  FMN + ATP + H(+) = FAD + diphosphate [RHEA:17237]
  riboflavin + ATP = FMN + ADP + H(+) [RHEA:14357]
